A KEGG organism pathway
Organism: Ferroplasma acidarmanus (Prokaryotes > Archaea > Thermoplasmatota > Ferroplasma)
The steps and any description are KEGG's general ones. This genome's genes are matched to them by orthology.

## Reactions
UDP-glucose => UDP-6-sulfoquinovose. UDP-glucose + Sulfite <=> UDP-6-sulfoquinovose + H2O (R05775, EC 3.13.1.1). Catalysed by UDP-sulfoquinovose synthase: FACI_IFERC01G0446.
(2R)-3-Sulfolactate <=> 3-Sulfopyruvate. (2R)-3-Sulfolactate + NAD+ <=> 3-Sulfopyruvate + NADH + H+ (R07136, EC 1.1.1.37). Catalysed by malate dehydrogenase: FACI_IFERC01G1744.

This pathway is Sulfoquinovose metabolism - Ferroplasma acidarmanus.
KEGG pathway fac00566
